Organism: Skermania piniformis DSM 43998, genome GCF_019285775.1 (Actinomycetota); 2 of 2 orthologous groups of one pathway present.

- AceA, Isocitrate lyase (COG2224; EC 4.1.3.1): KV203_RS02450 (WP_066466847.1, 428 aa)
  D-threo-isocitrate = glyoxylate + succinate
- AceB, Malate synthase (COG2225; EC 2.3.3.9): KV203_RS10645 (WP_218820985.1, 731 aa)
  glyoxylate + acetyl-CoA + H2O = (S)-malate + CoA + H(+)

Pathway or system: TCA cycle, glyoxylate bypass.
